Ascorbate and aldarate metabolism in Pseudomonas juntendi
Subsystem of 2666183.42 (emmamglass/ProbioticsAndWomensHealth), a genome-scale metabolic model of Pseudomonas juntendi. It holds 10 reactions and 13 genes.
The model file names no subsystems; reactions are grouped by the subsystem or pathway that their identifiers have in BiGG, VMH, KEGG or MetaCyc, so a group may be only a fragment of its pathway.
Gene identifiers with a prefix, such as bxe:Bxe_A0172, appear to be sequence matches in KEGG and can belong to other species.

1. D-Glucuronolactone:NAD+ oxidoreductase (rxn02122_c), EC 1.2.1.3
   Glucurone + 2 H2O + NAD <-> NADH + 3 H+ + D-Glucarate  (cytosol)
   Genes: bxe:Bxe_A0172 or kvq:SP68_08255 or cnc:CNE_BB1p05400 or ppw:PputW619_0213

2. D-Glucarate hydro-lyase (rxn01989_c), EC 4.2.1.40
   D-Glucarate <-> 5-Dehydro-4-deoxy-D-glucarate + H2O  (cytosol)
   Genes: ppt:PPS_4594 or ppi:YSA_03618

3. 5-Dehydro-4-deoxy-D-glucarate hydro-lyase (decarboxylating) (rxn01634_c), EC 4.2.1.41
   5-Dehydro-4-deoxy-D-glucarate + H+ -> H2O + CO2 + 2,5-Dioxopentanoate  (cytosol)
   Genes: ppf:Pput_3098

4. D-glucarate hydro-lyase (rxn07845_c), EC 4.2.1.40
   D-Glucarate <-> 2-Dehydro-3-deoxy-D-glucarate + H2O  (cytosol)
   Genes: ppt:PPS_4594 or ppi:YSA_03618

5. Rxnqt-4142 (rxn33628_c), EC 3.1.3.-, 3.1.3.93
   L-Galactose 1-phosphate + H2O -> Phosphate + L-Galactose  (cytosol)
   Genes: svc:STVA_52110

6. L-Galactose:Nad+ 1-Oxidoreductase (rxn07490_c), EC 1.1.1.122, 1.1.1.316
   L-Galactose + NAD <-> L-Galactono-1,4-lactone + NADH + H+  (cytosol)
   Genes: cmiu:B1H56_09470

7. L-Arabinono-1,4-lactone lactonohydrolase (rxn01830_c), EC 3.1.1.15
   L-Arabinono-1,4-lactone + H2O <-> H+ + L-Arabinonate  (cytosol)
   Genes: ppx:T1E_2062

8. L-Arabinonate hydro-lyase (rxn01828_c), EC 4.2.1.25
   L-Arabinonate -> 2-Dehydro-3-deoxy-L-pentonate + H2O  (cytosol)
   Genes: ppw:PputW619_1995

9. D-galactarate hydro-lyase (rxn32599_c), EC 4.2.1.42
   D-Mucic acid -> H2O + 5-Dehydro-4-deoxy-D-glucarate  (cytosol)
   Genes: ppt:PPS_3094

10. L-ascorbate 6-phosphate lactonase (rxn07492_c), EC 3.1.1.-
   L-Ascorbate 6-phosphate + H2O <-> 3-keto-L-gulonate-6-phosphate  (cytosol)
   Genes: saci:Sinac_5692